Pathway: D-Amino acid metabolism - Ostreococcus tauri
KEGG pathway ota00470
Organism: Ostreococcus tauri (Eukaryotes > Plants > Green algae > Mamiellophyceae)
Genes are placed on KEGG's reference pathway by orthology. The organism may not use every step.
Class: Metabolism > Metabolism of other amino acids

Reactions
* cis-4-Hydroxy-D-proline => 1-Pyrroline-4-hydroxy-2-carboxylate. cis-4-Hydroxy-D-proline + Oxygen <=> 1-Pyrroline-4-hydroxy-2-carboxylate + Hydrogen peroxide (R04221, EC 1.4.3.3). Catalysed by D-amino-acid oxidase: OT_ostta11g00550.
* D-Ornithine => 5-Amino-2-oxopentanoic acid. D-Ornithine + H2O + Oxygen <=> 5-Amino-2-oxopentanoic acid + Ammonia + Hydrogen peroxide (R02457, EC 1.4.3.3). Catalysed by D-amino-acid oxidase: OT_ostta11g00550.
* D-Arginine => 5-Guanidino-2-oxopentanoate. D-Arginine + H2O + Oxygen <=> 5-Guanidino-2-oxopentanoate + Ammonia + Hydrogen peroxide (R02923, EC 1.4.3.3). Catalysed by D-amino-acid oxidase: OT_ostta11g00550.
* D-Proline => 1-Pyrroline-2-carboxylate. D-Proline + Oxygen <=> 1-Pyrroline-2-carboxylate + Hydrogen peroxide (R02894, EC 1.4.3.3). Catalysed by D-amino-acid oxidase: OT_ostta11g00550.
* LL-2,6-Diaminoheptanedioate <=> meso-2,6-Diaminoheptanedioate (R02735, EC 5.1.1.7). Catalysed by diaminopimelate epimerase: OT_ostta02g03980.
* meso-2,6-Diaminoheptanedioate => L-Lysine. meso-2,6-Diaminoheptanedioate <=> L-Lysine + CO2 (R00451, EC 4.1.1.20). Catalysed by diaminopimelate decarboxylase: OT_ostta18g01010.
